Pathway: Aminoacyl-tRNA biosynthesis - Sphingopyxis sp. J-6
KEGG pathway spjj00970
Organism: Sphingopyxis sp. J-6 (Prokaryotes > Bacteria > Alphaproteobacteria > Sphingopyxis)
Genes are placed on KEGG's reference pathway by orthology. The organism may not use every step.
Class: Genetic Information Processing > Translation

Reactions:
  L-Tyrosine => L-Tyrosyl-tRNA(Tyr). ATP + L-Tyrosine + tRNA(Tyr) <=> AMP + Diphosphate + L-Tyrosyl-tRNA(Tyr) (R02918, EC 6.1.1.1). Catalysed by tyrosyl-tRNA synthetase: tyrS (V6U71_15940).
  L-Alanine => L-Alanyl-tRNA. ATP + L-Alanine + tRNA(Ala) <=> AMP + Diphosphate + L-Alanyl-tRNA (R03038, EC 6.1.1.7). Catalysed by alanyl-tRNA synthetase: alaS (V6U71_06735).
  L-Arginine => L-Arginyl-tRNA(Arg). ATP + L-Arginine + tRNA(Arg) <=> AMP + Diphosphate + L-Arginyl-tRNA(Arg) (R03646, EC 6.1.1.19). Catalysed by arginyl-tRNA synthetase: argS (V6U71_08390).
  L-Asparaginyl-tRNA(Asn) => L-Aspartyl-tRNA(Asn). L-Asparaginyl-tRNA(Asn) + L-Glutamate + Orthophosphate + ADP <=> L-Aspartyl-tRNA(Asn) + L-Glutamine + ATP + H2O (R04212, EC 6.3.5.6). Catalysed by aspartyl-tRNA(Asn)/glutamyl-tRNA(Gln) amidotransferase subunit A: gatA (V6U71_13985), V6U71_15735; aspartyl-tRNA(Asn)/glutamyl-tRNA(Gln) amidotransferase subunit B: gatB (V6U71_13980); aspartyl-tRNA(Asn)/glutamyl-tRNA(Gln) amidotransferase subunit C: gatC (V6U71_13990).
  L-Cysteine => L-Cysteinyl-tRNA(Cys). ATP + L-Cysteine + tRNA(Cys) <=> AMP + Diphosphate + L-Cysteinyl-tRNA(Cys) (R03650, EC 6.1.1.16). Catalysed by cysteinyl-tRNA synthetase: cysS (V6U71_15350).
  Glutaminyl-tRNA => L-Glutamyl-tRNA(Gln). Glutaminyl-tRNA + L-Glutamate + Orthophosphate + ADP <=> L-Glutamyl-tRNA(Gln) + L-Glutamine + ATP + H2O (R03905, EC 6.3.5.7). Catalysed by aspartyl-tRNA(Asn)/glutamyl-tRNA(Gln) amidotransferase subunit A: gatA, V6U71_15735; aspartyl-tRNA(Asn)/glutamyl-tRNA(Gln) amidotransferase subunit B: gatB; aspartyl-tRNA(Asn)/glutamyl-tRNA(Gln) amidotransferase subunit C: gatC.
  Glycine => Glycyl-tRNA(Gly). ATP + Glycine + tRNA(Gly) <=> AMP + Diphosphate + Glycyl-tRNA(Gly) (R03654, EC 6.1.1.14). Catalysed by glycyl-tRNA synthetase alpha chain: V6U71_07785; glycyl-tRNA synthetase beta chain: glyS (V6U71_07790).
  L-Histidine => L-Histidyl-tRNA(His). ATP + L-Histidine + tRNA(His) <=> AMP + Diphosphate + L-Histidyl-tRNA(His) (R03655, EC 6.1.1.21). Catalysed by histidyl-tRNA synthetase: hisS (V6U71_00280).
  L-Isoleucine => L-Isoleucyl-tRNA(Ile). ATP + L-Isoleucine + tRNA(Ile) <=> AMP + Diphosphate + L-Isoleucyl-tRNA(Ile) (R03656, EC 6.1.1.5). Catalysed by isoleucyl-tRNA synthetase: ileS (V6U71_18370).
  L-Leucine => L-Leucyl-tRNA. ATP + L-Leucine + tRNA(Leu) <=> AMP + Diphosphate + L-Leucyl-tRNA (R03657, EC 6.1.1.4). Catalysed by leucyl-tRNA synthetase: leuS (V6U71_20590).
  L-Lysine => L-Lysyl-tRNA. ATP + L-Lysine + tRNA(Lys) <=> AMP + Diphosphate + L-Lysyl-tRNA (R03658, EC 6.1.1.6). Catalysed by lysyl-tRNA synthetase, class I: V6U71_11955.
  L-Methionine => L-Methionyl-tRNA. ATP + L-Methionine + tRNA(Met) <=> AMP + Diphosphate + L-Methionyl-tRNA (R03659, EC 6.1.1.10). Catalysed by methionyl-tRNA synthetase: metG (V6U71_09980).
  L-Methionyl-tRNA + 10-Formyltetrahydrofolate <=> Tetrahydrofolate + N-Formylmethionyl-tRNA (R03940, EC 2.1.2.9). Catalysed by methionyl-tRNA formyltransferase: fmt (V6U71_04690).
  L-Phenylalanine => L-Phenylalanyl-tRNA(Phe). ATP + L-Phenylalanine + tRNA(Phe) <=> AMP + Diphosphate + L-Phenylalanyl-tRNA(Phe) (R03660, EC 6.1.1.20). Catalysed by phenylalanyl-tRNA synthetase alpha chain: pheS (V6U71_20290); phenylalanyl-tRNA synthetase beta chain: pheT (V6U71_20285).
  L-Proline => L-Prolyl-tRNA(Pro). ATP + L-Proline + tRNA(Pro) <=> AMP + Diphosphate + L-Prolyl-tRNA(Pro) (R03661, EC 6.1.1.15). Catalysed by prolyl-tRNA synthetase: V6U71_09010.
  L-Serine => L-Seryl-tRNA(Ser). ATP + L-Serine + tRNA(Ser) <=> AMP + Diphosphate + L-Seryl-tRNA(Ser) (R03662, EC 6.1.1.11). Catalysed by seryl-tRNA synthetase: serS (V6U71_04590).
  L-Threonine => L-Threonyl-tRNA(Thr). ATP + L-Threonine + tRNA(Thr) <=> AMP + Diphosphate + L-Threonyl-tRNA(Thr) (R03663, EC 6.1.1.3). Catalysed by threonyl-tRNA synthetase: thrS (V6U71_04420).
  L-Tryptophan => L-Tryptophanyl-tRNA(Trp). ATP + L-Tryptophan + tRNA(Trp) <=> AMP + Diphosphate + L-Tryptophanyl-tRNA(Trp) (R03664, EC 6.1.1.2). Catalysed by tryptophanyl-tRNA synthetase: trpS (V6U71_00015).
  L-Valine => L-Valyl-tRNA(Val). ATP + L-Valine + tRNA(Val) <=> AMP + Diphosphate + L-Valyl-tRNA(Val) (R03665, EC 6.1.1.9). Catalysed by valyl-tRNA synthetase: V6U71_11110.
  L-Aspartate => L-Aspartyl-tRNA(Asp). tRNA(Asp) + L-Aspartate + ATP <=> L-Aspartyl-tRNA(Asp) + Diphosphate + AMP (R05577, EC 6.1.1.12). Catalysed by aspartyl-tRNA synthetase: aspS (V6U71_06565).
  L-Glutamate => L-Glutamyl-tRNA(Glu). tRNA(Glu) + L-Glutamate + ATP <=> L-Glutamyl-tRNA(Glu) + Diphosphate + AMP (R05578, EC 6.1.1.17). Catalysed by glutamyl-tRNA synthetase: gltX (V6U71_08560), V6U71_20340.
  L-Serine => L-Seryl-tRNA(Sec). ATP + L-Serine + tRNA(Sec) <=> AMP + Diphosphate + L-Seryl-tRNA(Sec) (R08218, EC 6.1.1.11). Catalysed by seryl-tRNA synthetase: serS.

Other genes on the map:
  V6U71_00345: tRNA-Ala [K14218]
  V6U71_07975: tRNA-Ala [K14218]
  V6U71_09745: tRNA-Ala [K14218]
  V6U71_00610: tRNA-Arg [K14219]
  V6U71_02290: tRNA-Arg [K14219]
  V6U71_07810: tRNA-Arg [K14219]
  V6U71_19685: tRNA-Arg [K14219]
  V6U71_15980: tRNA-Asn [K14220]
  V6U71_10455: tRNA-Asp [K14221]
  V6U71_18225: tRNA-Cys [K14222]
  V6U71_12415: tRNA-Gln [K14223]
  V6U71_20895: tRNA-Gln [K14223]
  V6U71_21070: tRNA-Glu [K14224]
  V6U71_21140: tRNA-Glu [K14224]
  V6U71_08035: tRNA-Gly [K14225]
  V6U71_18625: tRNA-Gly [K14225]
  V6U71_21695: tRNA-Gly [K14225]
  V6U71_06830: tRNA-His [K14226]
  V6U71_00340: tRNA-Ile [K14227]
  V6U71_03295: tRNA-Leu [K14228]
  V6U71_07930: tRNA-Leu [K14228]
  V6U71_08225: tRNA-Leu [K14228]
  V6U71_13950: tRNA-Leu [K14228]
  V6U71_15555: tRNA-Leu [K14228]
  V6U71_07655: tRNA-Lys [K14229]
  V6U71_09505: tRNA-Lys [K14229]
  V6U71_00360: tRNA-Met [K14230]
  V6U71_04850: tRNA-Met [K14230]
  V6U71_10210: tRNA-Ile [K14230]
  V6U71_14285: tRNA-Phe [K14231]
  V6U71_06775: tRNA-Pro [K14232]
  V6U71_10200: tRNA-Pro [K14232]
  V6U71_10510: tRNA-Pro [K14232]
  V6U71_10015: tRNA-Ser [K14233]
  V6U71_10085: tRNA-Ser [K14233]
  V6U71_10580: tRNA-Ser [K14233]
  V6U71_11480: tRNA-Ser [K14233]
  V6U71_04105: tRNA-Thr [K14234]
  V6U71_11825: tRNA-Thr [K14234]
  V6U71_14950: tRNA-Thr [K14234]
  V6U71_05905: tRNA-Trp [K14235]
  V6U71_13915: tRNA-Tyr [K14236]
  V6U71_10525: tRNA-Val [K14237]
  V6U71_11345: tRNA-Val [K14237]
  V6U71_16430: tRNA-Val [K14237]
